Atrazine degradation in Nocardia mexicana

Class: Xenobiotic degradation. Proteins placed by automatic annotation (unreviewed entries).

Sub-pathway: biuret from cyanurate
Step 1 of 1: cyanuric acid amidohydrolase (EC 3.5.2.15). Genes: DFR68_11441 (A0A370GNR5)
  cyanurate + H2O = 1-carboxybiuret + H(+) [RHEA:70363]
